Reactions with no subsystem in unclassified Ruminococcaceae (metagenomic species pangenome msp_0095) (part 3 of 3)
Subsystem of Gut microbiome atlas model msp_0095, a genome-scale metabolic model of unclassified Ruminococcaceae (metagenomic species pangenome msp_0095). It holds 492 reactions.

331. rubredoxin:superoxide oxidoreductase (rxn06958), EC 1.15.1.2
   2 H+ + O2- + Reduced rubredoxin <-> H2O2 + Oxidized rubredoxin  (cytosol)

332. N-carbamoyl-L-amino acid amidohydrolase (rxn06968), EC 3.5.1.87
   H2O + H+ + N-Carbamoyl-L-amino acid <-> CO2 + NH3 + L-Amino acid  (cytosol)

333. rxn07056, EC 3.5.1.1, 3.5.1.2, 3.5.1.3, 3.5.1.4, 3.5.1.5, 3.5.1.6, 3.5.1.12, 3.5.1.19, 3.5.1.20, 3.5.1.29, 3.5.1.30, 3.5.1.35, 3.5.1.38, 3.5.1.42, 3.5.1.43, 3.5.1.44
   H2O + Amide -> NH3 + Carboxylic acid  (cytosol)

334. rxn07059, EC 3.5.3.5, 3.5.3.6, 3.5.3.9, 3.5.3.12, 3.5.3.13
   NH3 + Amide -> H2O + H+ + Amidines  (cytosol)

335. alpha-D-glucuronate:N-acetyl-beta-D-galactosaminyl-(1->4)-beta-D- (rxn07241), EC 2.4.1.226
   UDPglucuronate + N-Acetyl-beta-D-galactosaminyl-(1->4)-beta-D- glucuronosylproteoglycan <-> UDP + beta-D-Glucuronosyl-(1->3)-N-acetyl-beta-D-galactosaminyl-(1->4)- beta-D-glucuronosylproteoglycan  (cytosol)

336. NADH:quinone oxidoreductase (rxn07251), EC 1.6.5.2
   NADH + H+ + Chinone -> NAD + Quinol  (cytosol)

337. 3-oxoacyl-[acyl-carrier-protein] reductase (n-C12:1) (rxn07987), EC 1.1.1.100
   NADPH + H+ + 3-oxo-cis-dodec-5-enoyl-[acyl-carrier protein] -> NADP + (R)-3-hydroxy-cis-dodec-5-enoyl-[acyl-carrier protein]  (cytosol)

338. 3-oxoacyl-[acyl-carrier-protein] reductase (n-C14:1) (rxn07989), EC 1.1.1.100
   NADPH + H+ + 3-oxo-cis-myristol-7-eoyl-[acyl-carrier protein] -> NADP + (R)-3-hydroxy-cis-myristol-7-eoyl-[acyl-carrier protein]  (cytosol)

339. 3-oxoacyl-[acyl-carrier-protein] reductase (n-C16:1) (rxn07991), EC 1.1.1.100
   NADPH + H+ + 3-oxo-cis-palm-9-eoyl-[acyl-carrier protein] -> NADP + (R)-3-hydroxy-cis-palm-9-eoyl-[acyl-carrier protein]  (cytosol)

340. 3-oxoacyl-[acyl-carrier-protein] reductase (n-C18:0) (rxn07992), EC 1.1.1.100
   NADPH + H+ + 3-Oxooctadecanoyl-[acyl-carrier protein] -> NADP + R-3-Hydroxyoctadecanoyl-acyl-carrierprotein-  (cytosol)

341. 3-oxoacyl-[acyl-carrier-protein] reductase (n-C18:1) (rxn07993), EC 1.1.1.100
   NADPH + H+ + 3-oxo-cis-vacc-11-enoyl-[acyl-carrier protein] -> NADP + (R)-3-hydroxy-cis-vacc-11-enoyl-[acyl-carrier protein]  (cytosol)

342. 3-oxoacyl-[acyl-carrier-protein] reductase (n-C4:0) (rxn07994), EC 1.1.1.100
   NADPH + H+ + Acetoacetyl-ACP -> NADP + (R)-3-Hydroxyacyl-[acyl-carrier protein]  (cytosol)

343. allantoate amidohydrolase (rxn08114), EC 3.5.3.9
   2 H2O + 2 H+ + Allantoate -> CO2 + 2 NH3 + Ureidoglycolate  (cytosol)

344. Biotin synthase (rxn08180), EC 2.8.1.6
   S-Adenosyl-L-methionine + S + Dethiobiotin -> L-Methionine + H+ + BIOT + 5'-Deoxyadenosine  (cytosol)

345. enoyl-[acyl-carrier-protein] reductase (NADH) (n-C12:1) (rxn08386), EC 1.3.1.9
   NADH + H+ + trans-3-cis-5-dodecenoyl-[acyl-carrier protein] -> NAD + cis-dodec-5-enoyl-[acyl-carrier protein]  (cytosol)

346. enoyl-[acyl-carrier-protein] reductase (NADPH) (n-C12:1) (rxn08387), EC 1.3.1.10
   NADPH + H+ + trans-3-cis-5-dodecenoyl-[acyl-carrier protein] -> NADP + cis-dodec-5-enoyl-[acyl-carrier protein]  (cytosol)

347. enoyl-[acyl-carrier-protein] reductase (NADH) (n-C14:1) (rxn08390), EC 1.3.1.9
   NADH + H+ + trans-3-cis-7-myristoleoyl-[acyl-carrier protein] -> NAD + Tetradecenoyl-ACP  (cytosol)

348. fatty-acyl-ACP hydrolase (rxn08435), EC 3.1.2.14
   H2O + Tetradecenoyl-ACP -> H+ + ACP + tetradecenoate  (cytosol)

349. enoyl-[acyl-carrier-protein] reductase (NADPH) (n-C14:1) (rxn08391), EC 1.3.1.10
   NADPH + H+ + trans-3-cis-7-myristoleoyl-[acyl-carrier protein] -> NADP + Tetradecenoyl-ACP  (cytosol)

350. enoyl-[acyl-carrier-protein] reductase (NADH) (n-C16:1) (rxn08394), EC 1.3.1.9
   NADH + H+ + trans-3-cis-9-palmitoleoyl-[acyl-carrier protein] -> NAD + Hexadecenoyl-ACP  (cytosol)

351. fatty-acyl-ACP hydrolase (rxn08437), EC 3.1.2.14
   H2O + Hexadecenoyl-ACP -> H+ + ACP + hexadecenoate  (cytosol)

352. enoyl-[acyl-carrier-protein] reductase (NADPH) (n-C16:1) (rxn08395), EC 1.3.1.10
   NADPH + H+ + trans-3-cis-9-palmitoleoyl-[acyl-carrier protein] -> NADP + Hexadecenoyl-ACP  (cytosol)

353. enoyl-[acyl-carrier-protein] reductase (NADH) (n-C18:0) (rxn08396), EC 1.3.1.9
   NADH + H+ + trans-octadec-2-enoyl-[acyl-carrier protein] -> NAD + Octadecanoyl-ACP  (cytosol)

354. enoyl-[acyl-carrier-protein] reductase (NADPH) (n-C18:0) (rxn08397), EC 1.3.1.10
   NADPH + H+ + trans-octadec-2-enoyl-[acyl-carrier protein] -> NADP + Octadecanoyl-ACP  (cytosol)

355. enoyl-[acyl-carrier-protein] reductase (NADH) (n-C18:1) (rxn08398), EC 1.3.1.9
   NADH + H+ + trans-3-cis-11-vacceoyl-[acyl-carrier protein] -> NAD + Octadecenoyl-ACP  (cytosol)

356. fatty-acyl-ACP hydrolase (rxn09455), EC 3.1.2.14
   H2O + Octadecenoyl-ACP -> H+ + ACP + octadecenoate  (cytosol)

357. enoyl-[acyl-carrier-protein] reductase (NADPH) (n-C18:1) (rxn08399), EC 1.3.1.10
   NADPH + H+ + trans-3-cis-11-vacceoyl-[acyl-carrier protein] -> NADP + Octadecenoyl-ACP  (cytosol)

358. 3-hydroxyacyl-CoA dehydratase (3-hydroxyoctadecanoyl-CoA) (rxn08413), EC 4.2.1.17
   H2O + (2E)-Octadecenoyl-CoA -> (S)-3-Hydroxyoctadecanoyl-CoA  (cytosol)

359. 3-hydroxyacyl-CoA dehydrogenase (3-oxooctadecanoyl-CoA) (rxn08700), EC 1.1.1.35
   NAD + (S)-3-Hydroxyoctadecanoyl-CoA <-> NADH + H+ + 3-Oxostearoyl-CoA  (cytosol)

360. fatty-acid-CoA ligase (decanoate transport via vectoral Co-A coupling) (rxn08448), EC 6.2.1.3
   ATP + CoA + H+ + Decanoate -> PPi + AMP + Decanoyl-CoA  (cytosol)

361. fatty-acid-CoA ligase (hexanoate transport via vectoral Co-A coupling) (rxn08456), EC 6.2.1.3
   ATP + CoA + H+ + Hexanoate -> PPi + AMP + Hexanoyl-CoA  (cytosol)

362. fatty-acid-CoA ligase (octanoate transport via vectoral Co-A coupling) (rxn08457), EC 6.2.1.3
   ATP + CoA + H+ + octanoate -> PPi + AMP + Octanoyl-CoA  (cytosol)

363. Glycerophosphodiester phosphodiesterase (Glycerophosphoserine) (rxn08668), EC 3.1.4.46
   H2O + Glycerophosphoserine -> L-Serine + Glycerol-3-phosphate  (cytosol)

364. Lysophospholipase L1 (2-acylglycerophosphoethanolamine, n-C12:0) (periplasm) (rxn08803), EC 3.1.1.5
   H2O + 1-Acyl-sn-glycero-3-phosphoethanolamine dodecanoyl -> H+ + Glycerophosphoethanolamine + ddca  (cytosol)

365. Lysophospholipase L1 (2-acylglycerophosphoethanolamine, n-C14:0) (periplasm) (rxn08804), EC 3.1.1.5
   H2O + 1-Acyl-sn-glycero-3-phosphoethanolamine tetradecanoyl -> H+ + Glycerophosphoethanolamine + Myristic acid  (cytosol)

366. Lysophospholipase L1 (2-acylglycerophosphoethanolamine, n-C14:1) (periplasm) (rxn08805), EC 3.1.1.5
   H2O + 1-Acyl-sn-glycero-3-phosphoethanolamine tetradec-7-enoyl -> H+ + Glycerophosphoethanolamine + tetradecenoate  (cytosol)

367. Lysophospholipase L1 (2-acylglycerophosphoethanolamine, n-C16:0) (periplasm) (rxn08806), EC 3.1.1.5
   H2O + 1-Acyl-sn-glycero-3-phosphoethanolamine hexadecanoyl -> H+ + Palmitate + Glycerophosphoethanolamine  (cytosol)

368. Lysophospholipase L1 (2-acylglycerophosphoethanolamine, n-C16:1) (periplasm) (rxn08807), EC 3.1.1.5
   H2O + 1-Acyl-sn-glycero-3-phosphoethanolamine hexadec-9-enoyl -> H+ + Glycerophosphoethanolamine + hexadecenoate  (cytosol)

369. Lysophospholipase L1 (2-acylglycerophosphoethanolamine, n-C18:0) (periplasm) (rxn08808), EC 3.1.1.5
   H2O + H+ + L-2-Lysophosphatidylethanolamine -> Glycerophosphoethanolamine + ocdca  (cytosol)

370. Lysophospholipase L1 (2-acylglycerophosphoethanolamine, n-C18:1) (periplasm) (rxn08809), EC 3.1.1.5
   H2O + L-2-Lysophosphatidylethanolamine -> H+ + Glycerophosphoethanolamine + octadecenoate  (cytosol)

371. Lysophospholipase L1 (2-acylglycerophosphoglycerol, n-C12:0) (periplasm) (rxn08810), EC 3.1.1.5
   H2O + 1-Acyl-sn-glycero-3-phosphoglycerol dodecanoyl -> H+ + ddca + Glycerophosphoglycerol  (cytosol)

372. Glycerophosphodiester phosphodiesterase (Glycerophosphoglycerol) (rxn08669), EC 3.1.4.46
   H2O + Glycerophosphoglycerol -> Glycerol-3-phosphate + Glycerol  (cytosol)

373. Lysophospholipase L1 (2-acylglycerophosphoglycerol, n-C14:0) (periplasm) (rxn08811), EC 3.1.1.5
   H2O + 1-Acyl-sn-glycero-3-phosphoglycerol tetradecanoyl -> H+ + Glycerophosphoglycerol + Myristic acid  (cytosol)

374. Lysophospholipase L1 (2-acylglycerophosphoglycerol, n-C14:1) (periplasm) (rxn08812), EC 3.1.1.5
   H2O + 1-Acyl-sn-glycero-3-phosphoglycerol tetradec-7-enoyl -> H+ + Glycerophosphoglycerol + tetradecenoate  (cytosol)

375. Lysophospholipase L1 (2-acylglycerophosphoglycerol, n-C16:0) (periplasm) (rxn08813), EC 3.1.1.5
   H2O + 1-Acyl-sn-glycero-3-phosphoglycerol hexadecanoyl -> H+ + Palmitate + Glycerophosphoglycerol  (cytosol)

376. Lysophospholipase L1 (2-acylglycerophosphoglycerol, n-C16:1) (periplasm) (rxn08814), EC 3.1.1.5
   H2O + 1-Acyl-sn-glycero-3-phosphoglycerol hexadec-9-enoyl -> H+ + Glycerophosphoglycerol + hexadecenoate  (cytosol)

377. Lysophospholipase L1 (2-acylglycerophosphoglycerol, n-C18:0) (periplasm) (rxn08815), EC 3.1.1.5
   H2O + 1-Acyl-sn-glycero-3-phosphoglycerol octadecanoyl -> H+ + ocdca + Glycerophosphoglycerol  (cytosol)

378. Lysophospholipase L1 (2-acylglycerophosphoglycerol, n-C18:1) (periplasm) (rxn08816), EC 3.1.1.5
   H2O + 1-Acyl-sn-glycero-3-phosphoglycerol octadec-11-enoyl -> H+ + Glycerophosphoglycerol + octadecenoate  (cytosol)

379. Lysophospholipase L2 (2-acylglycerophosphotidate, n-C12:0) (rxn08817), EC 3.1.1.5
   H2O + 2-dodecanoyl-sn-glycerol 3-phosphate -> H+ + Glycerol-3-phosphate + ddca  (cytosol)

380. Lysophospholipase L2 (2-acylglycerophosphotidate, n-C14:0) (rxn08818), EC 3.1.1.5
   H2O + 2-tetradecanoyl-sn-glycerol 3-phosphate -> H+ + Glycerol-3-phosphate + Myristic acid  (cytosol)

381. Lysophospholipase L2 (2-acylglycerophosphotidate, n-C14:1) (rxn08819), EC 3.1.1.5
   H2O + 2-tetradec-7-enoyl-sn-glycerol 3-phosphate -> H+ + Glycerol-3-phosphate + tetradecenoate  (cytosol)

382. Lysophospholipase L2 (2-acylglycerophosphotidate, n-C16:0) (rxn08820), EC 3.1.1.5
   H2O + 2-hexadecanoyl-sn-glycerol 3-phosphate -> H+ + Glycerol-3-phosphate + Palmitate  (cytosol)

383. Lysophospholipase L2 (2-acylglycerophosphotidate, n-C16:1) (rxn08821), EC 3.1.1.5
   H2O + 2-hexadec-9-enoyl-sn-glycerol 3-phosphate -> H+ + Glycerol-3-phosphate + hexadecenoate  (cytosol)

384. Lysophospholipase L2 (2-acylglycerophosphotidate, n-C18:0) (rxn08822), EC 3.1.1.5
   H2O + 2-octadecanoyl-sn-glycerol 3-phosphate -> H+ + Glycerol-3-phosphate + ocdca  (cytosol)

385. Lysophospholipase L2 (2-acylglycerophosphotidate, n-C18:1) (rxn08823), EC 3.1.1.5
   H2O + 2-octadec-11-enoyl-sn-glycerol 3-phosphate -> H+ + Glycerol-3-phosphate + octadecenoate  (cytosol)

386. Lysophospholipase L2 (2-acylglycerophosphoethanolamine, n-C12:0) (rxn08838), EC 3.1.1.5
   H2O + 2-Acyl-sn-glycero-3-phosphoethanolamine dodecanoyl -> H+ + Glycerophosphoethanolamine + ddca  (cytosol)

387. Lysophospholipase L2 (2-acylglycerophosphoethanolamine, n-C14:0) (rxn08839), EC 3.1.1.5
   H2O + 2-Acyl-sn-glycero-3-phosphoethanolamine tetradecanoyl -> H+ + Glycerophosphoethanolamine + Myristic acid  (cytosol)

388. Lysophospholipase L2 (2-acylglycerophosphoethanolamine, n-C14:1) (rxn08840), EC 3.1.1.5
   H2O + 2-Acyl-sn-glycero-3-phosphoethanolamine tetradec-7-enoyl -> H+ + Glycerophosphoethanolamine + tetradecenoate  (cytosol)

389. Lysophospholipase L2 (2-acylglycerophosphoethanolamine, n-C16:0) (rxn08841), EC 3.1.1.5
   H2O + 2-Acyl-sn-glycero-3-phosphoethanolamine (n-C16:0) -> H+ + Palmitate + Glycerophosphoethanolamine  (cytosol)

390. Lysophospholipase L2 (2-acylglycerophosphoethanolamine, n-C16:1) (rxn08842), EC 3.1.1.5
   H2O + 2-Acyl-sn-glycero-3-phosphoethanolamine hexadec-9-enoyl -> H+ + Glycerophosphoethanolamine + hexadecenoate  (cytosol)

391. Lysophospholipase L2 (2-acylglycerophosphoethanolamine, n-C18:0) (rxn08843), EC 3.1.1.5
   H2O + 2-Acyl-sn-glycero-3-phosphoethanolamine (n-C18:0) -> H+ + Glycerophosphoethanolamine + ocdca  (cytosol)

392. Lysophospholipase L2 (2-acylglycerophosphoethanolamine, n-C18:1) (rxn08844), EC 3.1.1.5
   H2O + 2-Acyl-sn-glycero-3-phosphoethanolamine octadec-11-enoyl -> H+ + Glycerophosphoethanolamine + octadecenoate  (cytosol)

393. Lysophospholipase L2 (2-acylglycerophosphoglycerol, n-C12:0) (rxn08845), EC 3.1.1.5
   H2O + 2-Acyl-sn-glycero-3-phosphoglycerol dodecanoyl -> H+ + ddca + Glycerophosphoglycerol  (cytosol)

394. Lysophospholipase L2 (2-acylglycerophosphoglycerol, n-C14:0) (rxn08846), EC 3.1.1.5
   H2O + 2-Acyl-sn-glycero-3-phosphoglycerol tetradecanoyl -> H+ + Glycerophosphoglycerol + Myristic acid  (cytosol)

395. Lysophospholipase L2 (2-acylglycerophosphoglycerol, n-C14:1) (rxn08847), EC 3.1.1.5
   H2O + 2-Acyl-sn-glycero-3-phosphoglycerol tetradec-7-enoyl -> H+ + Glycerophosphoglycerol + tetradecenoate  (cytosol)

396. Lysophospholipase L2 (2-acylglycerophosphoglycerol, n-C16:0) (rxn08848), EC 3.1.1.5
   H2O + 2-Acyl-sn-glycero-3-phosphoglycerol hexadecanoyl -> H+ + Palmitate + Glycerophosphoglycerol  (cytosol)

397. Lysophospholipase L2 (2-acylglycerophosphoglycerol, n-C16:1) (rxn08849), EC 3.1.1.5
   H2O + 2-Acyl-sn-glycero-3-phosphoglycerol hexadec-9-enoyl -> H+ + Glycerophosphoglycerol + hexadecenoate  (cytosol)

398. Lysophospholipase L2 (2-acylglycerophosphoglycerol, n-C18:0) (rxn08850), EC 3.1.1.5
   H2O + 2-Acyl-sn-glycero-3-phosphoglycerol octadecanoyl -> H+ + ocdca + Glycerophosphoglycerol  (cytosol)

399. Lysophospholipase L2 (2-acylglycerophosphoglycerol, n-C18:1) (rxn08851), EC 3.1.1.5
   H2O + 2-Acyl-sn-glycero-3-phosphoglycerol octadec-11-enoyl -> H+ + Glycerophosphoglycerol + octadecenoate  (cytosol)

400. murein L,D-carboxypeptidase (murein5px4p) (periplasm) (rxn08926), EC 3.4.17.13
   H2O + two disacharide linked murein units, pentapeptide crosslinked tetrapeptide (A2pm->D-ala) (middle of chain) <-> Ala-Ala + two disacharide linked murein units, tripeptide crosslinked tetrapeptide (A2pm->D-ala) (middle of chain)  (cytosol)

401. murein L,D-carboxypeptidase (murein5p5p) (periplasm) (rxn08928), EC 3.4.17.13
   H2O + two linked disacharide pentapeptide murein units (uncrosslinked, middle of chain) <-> Ala-Ala + two linked disacharide pentapeptide and tripeptide murein units (uncrosslinked, middle of chain)  (cytosol)

402. murein L,D-carboxypeptidase (murein5px3p) (periplasm) (rxn08930), EC 3.4.17.13
   H2O + two disacharide linked murein units, pentapeptide corsslinked tripeptide (A2pm->A2pm) (middle of chain) <-> Ala-Ala + two disacharide linked murein units, tripeptide crosslinked tripeptide (A2pm->A2pm) (middle of chain)  (cytosol)

403. 5'-nucleotidase (dIMP) (rxn09010), EC 3.1.3.5
   H2O + dIMP -> Phosphate + H+ + Deoxyinosine  (cytosol)

404. Nucleoside triphosphate tripolyhydrolase (rxn09016), EC 3.1.5.1
   H2O + GTP -> H+ + Guanosine + Triphosphate  (cytosol)

405. phosphoadenylyl-sulfate reductase (glutaredoxin) (rxn09069), EC 1.8.4.8
   3-phosphoadenylylsulfate + glutaredoxin (reduced) -> Adenosine 3-5-bisphosphate + Sulfite + glutaredoxin (oxidized)  (cytosol)

406. Adenosine 3',5'-bisphosphate 3'(2')-phosphohydrolase (rxn00137), EC 3.1.3.7
   H2O + Adenosine 3-5-bisphosphate -> Phosphate + AMP + H+  (cytosol)

407. polyphosphate kinase (rxn09176), EC 2.7.4.1
   ATP + Phosphate + H+ <-> ADP + PPi  (cytosol)

408. protoporphyrinogen oxidase (aerobic) (rxn09179), EC 1.3.3.4
   1.5 O2 + ProtoporphyrinogenIX -> 3 H2O + Protoporphyrin  (cytosol)

409. ferrochelatase (rxn12218)
   Fe2+ + Protoporphyrin <-> Heme + 2 H+  (cytosol)

410. protoporphyrinogen oxidase (anaerobic) (rxn09180), EC 1.3.3.4
   3 Fumarate + ProtoporphyrinogenIX -> 3 Succinate + Protoporphyrin  (cytosol)

411. UDP-N-acetyl-D-glucosamine pyrophosphohydrolase (periplasm) (rxn09341), EC 3.6.1.45
   H2O + UDP-N-acetylglucosamine -> UMP + N-Acetyl-D-glucosamine1-phosphate  (cytosol)

412. N-acetyl-D-glucosamine 1-phosphatase (periplasm) (rxn08038), EC 3.1.3.10
   H2O + N-Acetyl-D-glucosamine1-phosphate -> Phosphate + H+ + N-Acetyl-D-glucosamine  (cytosol)

413. UDPgalactose pyrophosphohydrolase (rxn09348), EC 3.6.1.45
   H2O + UDP-galactose -> UMP + D-Galactose 1-phosphate  (cytosol)

414. D-galactose 1-phosphatase (rxn08571), EC 3.1.3.10
   H2O + D-Galactose 1-phosphate -> Phosphate + H+ + Galactose  (cytosol)

415. UDP-D-glucuronate pyrophosphohydrolase (periplasm) (rxn09355), EC 3.6.1.45
   H2O + UDPglucuronate -> UMP + D-Glucuronate 1-phosphate  (cytosol)

416. L-sorbitol dehydrogenase (L-sorbose-producing) (rxn09395), EC 1.1.1.14
   NADH + H+ + L-Sorbose -> NAD + D-Gulitol  (cytosol)

417. 1,4-alpha-glucan branching enzyme (rxn09399), EC 2.4.1.18
   Amylose <-> Glycogen  (cytosol)

418. cpd00155 phosphorylase (rxn05740), EC 2.4.1.1
   Phosphate + H+ + Glycogen <-> Glucose-1-phosphate + glycogen(n-1)  (cytosol)

419. glycogen phosphorylase (rxn10363), EC 2.4.1.1
   Phosphate + H+ + branching glycogen <-> Glucose-1-phosphate + glycogen(n-1)branch  (cytosol)

420. glycogen synthase (ADPGlc) (rxn08615), EC 2.4.1.21
   ADPglucose + glycogen(n-1) <-> ADP + Glycogen  (cytosol)

421. 1,4-alpha-glucan branching enzyme (glycogen -> bglycogen) (rxn08605), EC 2.4.1.18
   Glycogen <-> branching glycogen  (cytosol)

422. methyisocitrate lyase, mitochondrial (rxn09402), EC 4.1.3.30
   2-Methylcitrate -> Pyruvate + Succinate  (cytosol)

423. glutamate-5-semialdehyde dehydrogenase (rxn09412), EC 1.2.1.41
   NADH + L-Glutamyl 5-phosphate <-> NAD + Phosphate + L-Glutamate5-semialdehyde  (cytosol)

424. fatty-acid--CoA ligase (n-C26:0), peroxisomal (rxn09445), EC 6.2.1.3
   ATP + CoA + H+ + hexacosanoate -> PPi + AMP + Hexacosanoyl-CoA  (cytosol)

425. fatty-acid--CoA ligase (n-C24:0), peroxisomal (rxn09446), EC 6.2.1.3
   ATP + CoA + H+ + tetracosanoate -> PPi + AMP + Lignoceroyl-CoA  (cytosol)

426. fatty-acyl-ACP hydrolase (rxn09454), EC 3.1.2.14
   H2O + Octadecynoyl-ACP -> H+ + ACP + octadecynoate  (cytosol)

427. fatty-acid--CoA ligase (octadecynoate) (rxn09447), EC 6.2.1.3
   ATP + CoA + H+ + octadecynoate -> PPi + AMP + Octadecynoyl-CoA  (cytosol)

428. 3-hydroxyacyl-CoA dehydrogenase (3-oxohexacosyl-CoA), peroxisomal (rxn09461), EC 1.1.1.35
   NADH + H+ + 3-Oxohexacosyl-CoA -> NAD + (S)-3-Hydroxyhexacosyl-CoA  (cytosol)

429. 3-hydroxyacyl-CoA dehydratase (3-hydroxyhexacosyl-CoA), peroxisomal (rxn09473), EC 4.2.1.17
   H2O + trans-Hexacos-2-enoyl-CoA <-> (S)-3-Hydroxyhexacosyl-CoA  (cytosol)

430. biotin synthase (rxn09531), EC 2.8.1.6
   S + Dethiobiotin -> 2 H+ + BIOT  (cytosol)

431. 4-amino-5-hydroxymethyl-2-methylpyrimidine synthetase (rxn09633)
   AIR -> Phosphate + Glycolaldehyde + Toxopyrimidine  (cytosol)

432. cytosine 5-methyltransferase (rxn09888), EC 2.1.1.37
   S-Adenosyl-L-methionine + Cytosine -> S-Adenosyl-homocysteine + H+ + 5-Methylcytosine  (cytosol)

433. dihydroxy-acid dehydratase (2,3-dihydroxy-3-methylpentanoate) (rxn09889), EC 4.2.1.9
   2,3-Dihydroxy-3-methylvalerate -> H2O + (R)-2-Oxo-3-methylpentanoate  (cytosol)

434. alpha-amylase (rxn09952), EC 3.2.1.1
   Starch <-> Dextrin  (cytosol)

435. alpha-N-arabinofuranosidase (rxn09988), EC 3.2.1.55
   2 H2O + Arabinan <-> 3 L-Arabinose  (cytosol)

436. xylan 1,4-beta-xylosidase (rxn09995), EC 3.2.1.37
   H2O + 1,4-beta-D-Xylan <-> Xylose  (cytosol)

437. fatty-acid--CoA ligase (Iso-C16:1) (rxn10019), EC 6.2.1.3
   ATP + CoA + Fatty acid (Iso-C16:1) -> PPi + AMP + Iso-C16:1 CoA  (cytosol)

438. fatty-acid--CoA ligase (anteiso-C17:1) (rxn10020), EC 6.2.1.3
   ATP + CoA + Fatty acid (Anteiso-C17:1) -> PPi + AMP + Anteiso-C17:1 CoA  (cytosol)

439. fatty-acid--CoA ligase (Iso-C17:1) (rxn10021), EC 6.2.1.3
   ATP + CoA + Fatty acid (Iso-C17:1) -> PPi + AMP + Iso-C17:1 CoA  (cytosol)

440. dCMP deaminase (CMP) (rxn10054), EC 3.5.4.12
   H2O + CMP + H+ -> NH3 + UMP  (cytosol)

441. NAD kinase (GTP) (rxn10056), EC 2.7.1.23
   NAD + GTP -> NADP + GDP  (cytosol)

442. NAD kinase (dGTP) (rxn10058), EC 2.7.1.23
   NAD + dGTP -> NADP + dGDP  (cytosol)

443. NAD kinase (dTTP) (rxn10060), EC 2.7.1.23
   NAD + TTP -> NADP + dTDP  (cytosol)

444. cob(I)alamin adenosyltransferase (rxn10091), EC 2.5.1.17
   H2O + ATP + Cbl <-> Phosphate + PPi + Calomide  (cytosol)

445. Phosphatidylglycerol phosphate phosphatase (Ecoli) (rxn10107), EC 3.1.3.27
   H2O + Phosphatidylglycerophosphate -> Phosphate + H+ + Phospatidylglycerol (Ecoli)  (cytosol)

446. CDP-glycerol:poly(glycerophosphate) glycerophosphotransferase (rxn10192), EC 2.7.8.12
   45 CDPglycerol + N-Acetyl-beta-D-mannosaminyl-1,4-N-acetyl-D- glucosaminyldiphosphoundecaprenol -> 45 CMP + Prenol-45n teichoic acid  (cytosol)

447. Poly(glycerol-phosphate) alpha-glucosyltransferase (rxn10193), EC 2.4.1.52
   45 UDP-glucose + Prenol-45n teichoic acid -> 45 UDP + Prenol-45n teichoic acid-glucose substituted  (cytosol)

448. Teichoic acid (unsubstituted) export (rxn10194), EC 3.6.3.40
   Prenol-45n teichoic acid + Peptidoglycan polymer (n-1 subunits) -> Undecaprenylphosphate + glycerol teichoic acid (n=45), linked, unsubstituted  (cytosol)

449. Teichoic acid (D-alanine substituted) export (rxn10196), EC 3.6.3.40
   Prenol-45n teichoic acid-alanine substituted + Peptidoglycan polymer (n-1 subunits) -> Undecaprenylphosphate + glycerol teichoic acid (n=45), linked, D-ala substituted  (cytosol)

450. palmitoyl-lipoteichoic acid synthesis (n=24), linked, unsubstituted (rxn10289), EC 2.7.8.12
   24 CDPglycerol + Diglucosyl-1,2 dipalmitoylglycerol -> 24 CMP + Palmitoyllipoteichoic acid (n=24), linked, unsubstituted  (cytosol)

451. palmitoyl-lipoteichoic acid synthesis (n=24), linked, glucose substituted (rxn10298), EC 2.4.1.52
   24 UDP-glucose + Palmitoyllipoteichoic acid (n=24), linked, unsubstituted -> 24 UDP + Palmitoyllipoteichoic acid (n=24), linked, glucose substituted  (cytosol)

452. myristoyl-lipoteichoic acid synthesis (n=24), linked, unsubstituted (rxn10290), EC 2.7.8.12
   24 CDPglycerol + Diglucosyl-1,2 dimyristoylglycerol -> 24 CMP + Myristoyllipoteichoic acid (n=24), linked, unsubstituted  (cytosol)

453. myristoyl-lipoteichoic acid synthesis (n=24), linked, glucose substituted (rxn10299), EC 2.4.1.52
   24 UDP-glucose + Myristoyllipoteichoic acid (n=24), linked, unsubstituted -> 24 UDP + Myristoyllipoteichoic acid (n=24), linked, glucose substituted  (cytosol)

454. stearoyl-lipoteichoic acid synthesis (n=24), linked, unsubstituted (rxn10291), EC 2.7.8.12
   24 CDPglycerol + Diglucosyl-1,2 distearoylglycerol -> 24 CMP + Stearoyllipoteichoic acid (n=24), linked, unsubstituted  (cytosol)

455. stearoyl-lipoteichoic acid synthesis (n=24), linked, glucose substituted (rxn10300), EC 2.4.1.52
   24 UDP-glucose + Stearoyllipoteichoic acid (n=24), linked, unsubstituted -> 24 UDP + Stearoyllipoteichoic acid (n=24), linked, glucose substituted  (cytosol)

456. isoheptadecanoyl-lipoteichoic acid synthesis (n=24), linked, unsubstituted (rxn10292), EC 2.7.8.12
   24 CDPglycerol + Diglucosyl-1,2 diisoheptadecanoylglycerol -> 24 CMP + Isoheptadecanoyllipoteichoic acid (n=24), linked, unsubstituted  (cytosol)

457. isoheptadecanoyl-lipoteichoic acid synthesis (n=24), linked, glucose substituted (rxn10301), EC 2.4.1.52
   24 UDP-glucose + Isoheptadecanoyllipoteichoic acid (n=24), linked, unsubstituted -> 24 UDP + Isoheptadecanoyllipoteichoic acid (n=24), linked, glucose substituted  (cytosol)

458. anteisoheptadecanoyl-lipoteichoic acid synthesis (n=24), linked, unsubstituted (rxn10293), EC 2.7.8.12
   24 CDPglycerol + Diglucosyl-1,2 dianteisoheptadecanoylglycerol -> 24 CMP + Anteisoheptadecanoyllipoteichoic acid (n=24), linked, unsubstituted  (cytosol)

459. anteisoheptadecanoyl-lipoteichoic acid synthesis (n=24), linked, glucose substituted (rxn10302), EC 2.4.1.52
   24 UDP-glucose + Anteisoheptadecanoyllipoteichoic acid (n=24), linked, unsubstituted -> 24 UDP + Anteisoheptadecanoyllipoteichoic acid (n=24), linked, glucose substituted  (cytosol)

460. isotetradecanoyl-lipoteichoic acid synthesis (n=24), linked, unsubstituted (rxn10294), EC 2.7.8.12
   24 CDPglycerol + Diglucosyl-1,2 diisotetradecanoylglycerol -> 24 CMP + Isotetradecanoyllipoteichoic acid (n=24), linked, unsubstituted  (cytosol)

461. isotetradecanoyl-lipoteichoic acid synthesis (n=24), linked, glucose substituted (rxn10303), EC 2.4.1.52
   24 UDP-glucose + Isotetradecanoyllipoteichoic acid (n=24), linked, unsubstituted -> 24 UDP + Isotetradecanoyllipoteichoic acid (n=24), linked, glucose substituted  (cytosol)

462. isopentadecanoyl-lipoteichoic acid synthesis (n=24), linked, unsubstituted (rxn10295), EC 2.7.8.12
   24 CDPglycerol + Diglucosyl-1,2 diisopentadecanoylglycerol -> 24 CMP + Isopentadecanoyllipoteichoic acid (n=24), linked, unsubstituted  (cytosol)

463. isopentadecanoyl-lipoteichoic acid synthesis (n=24), linked, glucose substituted (rxn10304), EC 2.4.1.52
   24 UDP-glucose + Isopentadecanoyllipoteichoic acid (n=24), linked, unsubstituted -> 24 UDP + Isopentadecanoyllipoteichoic acid (n=24), linked, glucose substituted  (cytosol)

464. anteisopentadecanoyl-lipoteichoic acid synthesis (n=24), linked, unsubstituted (rxn10296), EC 2.7.8.12
   24 CDPglycerol + Diglucosyl-1,2 dianteisopentadecanoylglycerol -> 24 CMP + Anteisopentadecanoyllipoteichoic acid (n=24), linked, unsubstituted  (cytosol)

465. anteisopentadecanoyl-lipoteichoic acid synthesis (n=24), linked, glucose substituted (rxn10305), EC 2.4.1.52
   24 UDP-glucose + Anteisopentadecanoyllipoteichoic acid (n=24), linked, unsubstituted -> 24 UDP + Anteisopentadecanoyllipoteichoic acid (n=24), linked, glucose substituted  (cytosol)

466. isohexadecanoyl-lipoteichoic acid synthesis (n=24), linked, unsubstituted (rxn10297), EC 2.7.8.12
   24 CDPglycerol + Diglucosyl-1,2 diisohexadecanoylglycerol -> 24 CMP + Isohexadecanoyllipoteichoic acid (n=24), linked, unsubstituted  (cytosol)

467. isohexadecanoyl-lipoteichoic acid synthesis (n=24), linked, glucose substituted (rxn10306), EC 2.4.1.52
   24 UDP-glucose + Isohexadecanoyllipoteichoic acid (n=24), linked, unsubstituted -> 24 UDP + Isohexadecanoyllipoteichoic acid (n=24), linked, glucose substituted  (cytosol)

468. fatty-acid--CoA ligase (Iso-C14:0) (rxn10404), EC 6.2.1.3
   ATP + CoA + H+ + fa1 -> PPi + AMP + Iso-C14:0 CoA  (cytosol)

469. fatty-acid--CoA ligase (anteiso-C15:0) (rxn10405), EC 6.2.1.3
   ATP + CoA + H+ + fa4 -> PPi + AMP + Anteiso-C15:0 CoA  (cytosol)

470. fatty-acid--CoA ligase (Iso-C15:0) (rxn10406), EC 6.2.1.3
   ATP + CoA + H+ + fa3 -> PPi + AMP + Iso-C15:0 CoA  (cytosol)

471. fatty-acid--CoA ligase (Iso-C16:0) (rxn10407), EC 6.2.1.3
   ATP + CoA + H+ + fa6 -> PPi + AMP + Iso-C16:0 CoA  (cytosol)

472. fatty-acid--CoA ligase (anteiso-C17:0) (rxn10408), EC 6.2.1.3
   ATP + CoA + H+ + fa12 -> PPi + AMP + Anteiso-C17:0 CoA  (cytosol)

473. fatty-acid--CoA ligase (Iso-C17:0) (rxn10409), EC 6.2.1.3
   ATP + CoA + H+ + fa11 -> PPi + AMP + Iso-C17:0 CoA  (cytosol)

474. rxn11511, EC 3.5.-.-
   H2O + Fructoselysine 6-phosphate <-> L-Lysine + D-glucose-6-phosphate  (cytosol)

475. Lysyl-tRNA synthetase (rxn08857), EC 6.1.1.6
   ATP + L-Lysine + H+ + tRNA(Lys) -> PPi + AMP + L-Lysine-tRNA (Lys)  (cytosol)

476. S-Adenosyl-L-methionine:tRNA (uracil-5-)-methyltransferase (rxn11547), EC 2.1.1.35
   S-Adenosyl-L-methionine + tRNA uridine -> S-Adenosyl-homocysteine + H+ + tRNA containing thymine  (cytosol)

477. S-Adenosyl-L-methionine:tRNA (guanine-N1-)-methyltransferase (rxn11548), EC 2.1.1.31
   S-Adenosyl-L-methionine + tRNA guanine -> S-Adenosyl-homocysteine + H+ + tRNA containing N1-methylguanine  (cytosol)

478. S-Adenosyl-L-methionine:tRNA (guanine-N7-)-methyltransferase (rxn11550), EC 2.1.1.33
   S-Adenosyl-L-methionine + tRNA guanine -> S-Adenosyl-homocysteine + tRNA containing N7-methylguanine  (cytosol)

479. rxn11599, EC 3.5.2.6
   H2O + Penicillin G -> H+ + Benzylpenicilloic acid  (cytosol)

480. S-Adenosyl-L-methionine:tRNA (uracil-5-)-methyltransferase (rxn11951), EC 2.1.1.35
   S-Adenosyl-L-methionine + tRNA UpsiC -> S-Adenosyl-homocysteine + H+ + tRNA TpsiC  (cytosol)

481. 4-oxalmesaconate hydratase (rxn12708), EC 4.2.1.80
   H2O + 4-Carboxy-2-hydroxyhexa-2,4-dienedioate <-> 4-oxalcitromalate  (cytosol)

482. adenine phosphoribosyltransferase (rxn12778), EC 2.4.2.7
   PPi + AICAR <-> PRPP + C04051  (cytosol)

483. 3-Hydroxybutyryl-CoA-hydratase (rxn13420)
   H2O + Crotonyl-CoA <-> 3-Hydroxybutyryl-CoA  (cytosol)

484. 3-Hydroxybutyryl-CoA-reductase (rxn13421)
   NAD + 3-Hydroxybutyryl-CoA <-> NADH + H+ + Acetoacetyl-CoA  (cytosol)

485. ferredoxin-NADP reductase (rxn13705), EC 1.18.1.2
   NADP + H+ + ferrodoxin (reduced form 4:2) <-> NADPH + ferrodoxin (oxidized form 4:2)  (cytosol)

486. proline oxidase (rxn13741), EC 1.5.1.2
   L-Proline + Ubiquinone-8 -> H+ + 1-Pyrroline-5-carboxylate + Ubiquinol-8  (cytosol)

487. Spermidine dehydrogenase (rxn13906)
   4-Aminobutanal + 1,3-Propanediamine + FADH2 -> H2O + FAD + Spermidine  (cytosol)

488. Peptidoglycan subunit synthesis (rxn13936)
   2 Undecaprenyl-diphospho-N-acetylmuramoyl--N-acetylglucosamine-L-ala-D-glu-meso-2-6-diaminopimeloyl-D-ala-D-ala -> 2 H+ + 2 Bactoprenyl diphosphate + two linked disacharide pentapeptide murein units (uncrosslinked, middle of chain)  (cytosol)

489. ATP:N-acetyl-D-hexosamine 1-phosphotransferase (rxn14093), EC 2.7.1.162
   ATP + N-Acetyl-D-hexosamine <-> ADP + N-Acetyl-alpha-D-hexosamine 1-phosphate  (cytosol)

490. [enzyme]-S-sulfanylcysteine:tRNA-uridine sulfurtransferase(ATP-hydrolysing) (rxn14132), EC 2.8.1.4
   ATP + tRNA uridine + C15812 <-> PPi + AMP + C15811 + tRNA containing s2U  (cytosol)

491. ATP:[protein]-L-tyrosine O-phosphotransferase (receptor-type) (rxn06181), EC 2.7.10.1, 2.7.10.2, 2.7.12.1, 2.7.12.2
   ATP + Protein tyrosine -> ADP + Protein tyrosine phosphate  (cytosol)

492. Protein-tyrosine-phosphate phosphohydrolase (rxn06182), EC 3.1.3.48
   H2O + Protein tyrosine phosphate -> Phosphate + H+ + Protein tyrosine  (cytosol)